Aliivibrio_finisterrensis_MAG_02_testmultiplegenomes (TheMEMOLab/SalmonMicrobialGenomeAtlas_SMGA), a genome-scale metabolic model of Aliivibrio finisterrensis: subsystems with one or two reactions

Butanoate metabolism
1. (S)-3-Hydroxybutanoyl-coa[c] 3-epimerase (3HBCOAE)
   (S)-3-hydroxybutanoyl-CoA(4-) <=> (R)-3-hydroxybutanoyl-CoA(4-)  (cytosol)
   Genes: Aliivibrio_finisterrensis_MAG_02__testmultiplegenomes.RAST.CDS.2165 or Aliivibrio_finisterrensis_MAG_02__testmultiplegenomes.RAST.CDS.3243
2. acyl-CoA dehydrogenase (butanoyl-CoA) (ACOAD1), EC 1.3.1.44, 1.3.1.9, 1.3.99.2
   crotonoyl-CoA(4-) + H+ + NADH <=> Butanoyl-CoA + NAD+  (cytosol)
   Genes: Aliivibrio_finisterrensis_MAG_02__testmultiplegenomes.RAST.CDS.2874

Aminobenzoate degradation
1. 4-Nitrophenyl phosphate phosphohydrolase (4NTPPH2)
   4-nitrophenyl phosphate(2-) + H2O => H+ + phosphate + 4-Hydroxynitrobenzene, p-Nitrophenol  (cytosol)
   Genes: Aliivibrio_finisterrensis_MAG_02__testmultiplegenomes.RAST.CDS.2465 or Aliivibrio_finisterrensis_MAG_02__testmultiplegenomes.RAST.CDS.4162

Methane metabolism
1. formaldehyde dehydrogenase (FALDH2), EC 1.1.1, 1.1.1.284
   hydroxymethylglutathione + NAD+ <=> S-formylglutathionate(1-) + H+ + NADH  (cytosol)
   Genes: Aliivibrio_finisterrensis_MAG_02__testmultiplegenomes.RAST.CDS.3683 or Aliivibrio_finisterrensis_MAG_02__testmultiplegenomes.RAST.CDS.9
2. S-(hydroxymethyl)glutathione:NADP+ oxidoreductase (SHMGTyOX)
   S-(hydroxymethyl)glutathione(1-) + NADP+ <=> S-formylglutathionate(1-) + H+ + NADPH  (cytosol)
   Genes: Aliivibrio_finisterrensis_MAG_02__testmultiplegenomes.RAST.CDS.9 or Aliivibrio_finisterrensis_MAG_02__testmultiplegenomes.RAST.CDS.3683

Nucleotide sugar metabolism
1. Glucose-1-Phosphate Thymidylyltransferase (G1PTT), EC 2.7.7.24
   dTTP + D-Glucose 1-phosphate + H+ => dTDP-glucose(2-) + Diphosphate  (cytosol)
   Genes: Aliivibrio_finisterrensis_MAG_02__testmultiplegenomes.RAST.CDS.5085
2. DTDPglucose 4, 6-Dehydratase (TDPGDH), EC 4.2.1.46
   dTDP-glucose(2-) => dTDP-4-dehydro-6-deoxy-alpha-D-glucose(2-) + H2O  (cytosol)
   Genes: Aliivibrio_finisterrensis_MAG_02__testmultiplegenomes.RAST.CDS.1578 or Aliivibrio_finisterrensis_MAG_02__testmultiplegenomes.RAST.CDS.5084 or Aliivibrio_finisterrensis_MAG_02__testmultiplegenomes.RAST.CDS.354 or Aliivibrio_finisterrensis_MAG_02__testmultiplegenomes.RAST.CDS.1759

Miscellaneous
1. Carboxylic Acid Dissociation (H2CO3D)
   CO2 + H2O <=> H+ + Bicarbonate  (cytosol)
   Genes: Aliivibrio_finisterrensis_MAG_02__testmultiplegenomes.RAST.CDS.4727 or Aliivibrio_finisterrensis_MAG_02__testmultiplegenomes.RAST.CDS.176

Biosynthesis of siderophore group nonribosomal peptides
1. isochorismatase (ICHORT), EC 3.3.2.1
   H2O + Isochorismate => 2,3-Dihydro-2,3-dihydroxybenzoate + Pyruvate  (cytosol)
   Genes: Aliivibrio_finisterrensis_MAG_02__testmultiplegenomes.RAST.CDS.3742

Squalene and cholesterol synthesis
1. Isopentenyl-Diphosphate D-Isomerase (IPDDI), EC 5.3.3.2
   Isopentenyl diphosphate <=> Dimethylallyl diphosphate  (cytosol)
   Genes: Aliivibrio_finisterrensis_MAG_02__testmultiplegenomes.RAST.CDS.2701 or Aliivibrio_finisterrensis_MAG_02__testmultiplegenomes.RAST.CDS.2426 or Aliivibrio_finisterrensis_MAG_02__testmultiplegenomes.RAST.CDS.56

Histone phosphorylation
1. Protein-N(pai)-phosphohistidine:sugar N(pai)-phosphotransferase (PNPPHISPT)
   H+ + Protein N-pros-phosphohistidine + L-Sorbose <=> Protein histidine + L-Sorbose 1-phosphate  (cytosol)
   Genes: Aliivibrio_finisterrensis_MAG_02__testmultiplegenomes.RAST.CDS.1112 or Aliivibrio_finisterrensis_MAG_02__testmultiplegenomes.RAST.CDS.4552
2. Protein-N(pai)-phosphohistidine:sugar N(pai)-phosphotransferase (PPHNPPT)
   galactitol + Protein N-pros-phosphohistidine => Galactitol 1-phosphate + Protein histidine  (cytosol)
   Genes: Aliivibrio_finisterrensis_MAG_02__testmultiplegenomes.RAST.CDS.4549

Oxidative phosphorylation
1. Inorganic Diphosphatase (PPA), EC 3.6.1.1
   H2O + Diphosphate => H+ + 2 phosphate  (cytosol)
   Genes: (Aliivibrio_finisterrensis_MAG_02__testmultiplegenomes.RAST.CDS.465 or Aliivibrio_finisterrensis_MAG_02__testmultiplegenomes.RAST.CDS.464) or (Aliivibrio_finisterrensis_MAG_02__testmultiplegenomes.RAST.CDS.1198 or Aliivibrio_finisterrensis_MAG_02__testmultiplegenomes.RAST.CDS.4333)
2. Inorganic Triphosphatase (PPA2), EC 3.6.1.25
   H2O + triphosphate(5-) => H+ + phosphate + Diphosphate  (cytosol)
   Genes: Aliivibrio_finisterrensis_MAG_02__testmultiplegenomes.RAST.CDS.4086

Others
1. NADPH protein-disulfide oxidoreductase (PRODTHLOX)
   NADP+ + Protein dithiol <=> H+ + NADPH + Protein disulfide  (cytosol)
   Genes: Aliivibrio_finisterrensis_MAG_02__testmultiplegenomes.RAST.CDS.1900
2. Peptide-methionine thioredoxin-disulfide S-oxidoreductase (TRDOXOX)
   H2O + Peptide-L-methionine + Oxidized thioredoxin <=> Peptide-L-methionine (R)-S-oxide + Reduced thioredoxin  (cytosol)
   Genes: Aliivibrio_finisterrensis_MAG_02__testmultiplegenomes.RAST.CDS.1809 or Aliivibrio_finisterrensis_MAG_02__testmultiplegenomes.RAST.CDS.4303

Selenoamino acid metabolism
1. Selenomethionine Adenosyltransferase (SELMETAT), EC 2.5.1.6
   ATP + H2O + selenomethionine => phosphate + Diphosphate + Se-Adenosylselenomethionine  (cytosol)
   Genes: Aliivibrio_finisterrensis_MAG_02__testmultiplegenomes.RAST.CDS.3558

Plant polysaccharide degradation
1. sucrose hydrolyzing enzyme (SUCR), EC 2.4.1.10, 2.4.1.4, 2.4.1.9
   H2O + Sucrose => D-Fructose + D-glucose  (cytosol)
   Genes: Aliivibrio_finisterrensis_MAG_02__testmultiplegenomes.RAST.CDS.3287